Methionine Metabolism in Plesiocystis pacifica SIR 1
Subsystem of EMBL GEMs Plesiocystis pacifica SIR 1, a genome-scale metabolic model of Plesiocystis pacifica SIR 1. It holds 20 reactions and 13 genes.
The model file names no subsystems; reactions are grouped by the subsystem or pathway that their identifiers have in BiGG, VMH, KEGG or MetaCyc, so a group may be only a fragment of its pathway.

reaction | equation | compartment | EC | gene rule | PMID
HSERTA: Homoserine O trans acetylase | Acetyl-CoA + L-Homoserine <-> CoA + O Acetyl L homoserine | cytosol | 2.3.1.31 | - | -
AHSERL2: O acetylhomoserine  thiol  lyase | Hydrogen sulfide + O Acetyl L homoserine -> Acetate + H+ + L-Homocysteine | cytosol | 2.5.1.49 | WP_006973453.1 | -
AHCi: Adenosylhomocysteinase | S-Adenosyl-L-homocysteine + H2O <-> Adenosine + L-Homocysteine | cytosol | 3.3.1.1 | WP_006973217.1 | -
CYSTS: Cystathionine beta synthase | L-Homocysteine + L-Serine -> L-Cystathionine + H2O | cytosol | 4.2.1.22 | WP_006973454.1 or WP_006976948.1 | -
CYSTGL: Cystathionine g lyase | L-Cystathionine + H2O -> 2-Oxobutanoate + L-Cysteine + Ammonium | cytosol | 4.4.1.1 | WP_006973453.1 | -
METB1: Metb1 | L-Cysteine + O Acetyl L homoserine -> Acetate + L-Cystathionine + H+ | cytosol | 2.5.1.48 | WP_006973453.1 | -
CYSTL: Cystathionine b-lyase | L-Cystathionine + H2O -> L-Homocysteine + Ammonium + Pyruvate | cytosol | 4.4.1.8 | WP_006973453.1 | -
HCYSMT: Homocysteine S-methyltransferase | S-Adenosyl-L-methionine + L-Homocysteine -> S-Adenosyl-L-homocysteine + H+ + L-Methionine | cytosol | 2.1.1.10 | WP_045116371.1 | -
METAT: Methionine adenosyltransferase | ATP + H2O + L-Methionine -> S-Adenosyl-L-methionine + Phosphate + Diphosphate | cytosol | 2.5.1.6 | WP_006975352.1 | -
METGL: Methionine g lyase | H2O + L-Methionine -> 2-Oxobutanoate + Ammonium + Methanethiol | cytosol | 4.4.1.11 | WP_006976897.1 | -
METOX1s: Methionine oxidation (spontaneous) | Hydrogen peroxide + L-Methionine -> H2O + L-Methionine Sulfoxide | cytosol | - | none (spontaneous) | -
METSOXR1: L-methionine-S-oxide reductase | L-Methionine Sulfoxide + Reduced thioredoxin -> H2O + L-Methionine + Oxidized thioredoxin | cytosol | 1.8.4.14 | WP_006974598.1 or (WP_006969571.1 and WP_006969583.1) or (WP_006969571.1 and WP_006974963.1) or (WP_006969571.1 and WP_086002158.1) | -
METOX2s: Methionine oxidation 2 (spontaneous) | Hydrogen peroxide + L-Methionine -> H2O + L-methionine-R-sulfoxide | cytosol | - | none (spontaneous) | -
METSOXR2: L-methionine-R-sulfoxide reductase | L-methionine-R-sulfoxide + Reduced thioredoxin -> H2O + L-Methionine + Oxidized thioredoxin | cytosol | 1.8.4.14 | WP_006974598.1 | -
METS: Methionine synthase | 5-Methyltetrahydrofolate + L-Homocysteine -> H+ + L-Methionine + 5,6,7,8-Tetrahydrofolate | cytosol | 2.1.1.13 | WP_006968938.1 | -
METS_1: METS | 5-Methyltetrahydrofolate + L-Homocysteine -> L-Methionine + 5,6,7,8-Tetrahydrofolate | cytosol | 2.1.1.13 | WP_006968938.1 | -
SHSL1: O-succinylhomoserine lyase (L-cysteine) | L-Cysteine + O-Succinyl-L-homoserine -> L-Cystathionine + H+ + Succinate | cytosol | 2.5.1.48 | WP_006973453.1 | -
HSST: Homoserine O-succinyltransferase | L-Homoserine + Succinyl-CoA -> CoA + O-Succinyl-L-homoserine | cytosol | 2.3.1.46 | - | -
SHSL2r: O-succinylhomoserine lyase (H2S) | Hydrogen sulfide + O-Succinyl-L-homoserine -> H+ + L-Homocysteine + Succinate | cytosol | 2.5.1.48 | WP_006973453.1 | -
SHSL4r: O succinylhomoserine lyase  elimination   reversible | H2O + O-Succinyl-L-homoserine -> 2-Oxobutanoate + H+ + Ammonium + Succinate | cytosol | 4.2.99.9 | WP_006973453.1 | -

Genes: WP_006973217.1, WP_006973453.1, WP_006973454.1, WP_006976948.1, WP_045116371.1, WP_006975352.1, WP_006976897.1, WP_006968938.1, WP_006974598.1, WP_006969571.1, WP_006969583.1, WP_006974963.1, WP_086002158.1